Phosphatidylglycerol biosynthesis in Carica papaya

Organism: Carica papaya. PlantSEED functional roles with their genes and reactions; genes were assigned by protein similarity to curated Arabidopsis enzymes.

Glycerol-3-phosphate dehydrogenase [NAD+] (EC 1.1.1.8)
  genes: evm.model.supercontig_19.51, evm.model.supercontig_182.13, evm.model.supercontig_197.19, evm.model.supercontig_862.6, evm.model.supercontig_1921.1, evm.TU.contig_44855.1
  NAD + Glycerol-3-phosphate <=> NADH + H+ + Glycerone-phosphate
Glycerol-3-phosphate acyltransferase (EC 2.3.1.15)
  genes: evm.model.supercontig_20.187, evm.model.supercontig_49.108, evm.model.supercontig_49.106, evm.model.supercontig_49.107, evm.model.supercontig_18.89, evm.model.supercontig_50.85, evm.model.supercontig_208.3, evm.model.supercontig_208.5
  Glycerol-3-phosphate + Acyl-[acyl-carrier protein] <=> ACP + ACYL-SN-GLYCEROL-3P
  Glycerol-3-phosphate + Palmitoyl-CoA <=> CoA + 1-Palmitoylglycerol 3-phosphate
  Glycerol-3-phosphate + strcoa <=> CoA + 1-octadecanoyl-sn-glycerol 3-phosphate
1-acyl-sn-glycerol-3-phosphate acyltransferase (EC 2.3.1.51)
  genes: evm.model.supercontig_140.24, evm.model.supercontig_84.67, evm.model.supercontig_84.68, evm.model.supercontig_64.45, evm.model.supercontig_62.110, evm.model.supercontig_92.11, evm.TU.contig_28380.3, evm.model.supercontig_46.160, evm.model.supercontig_119.6, evm.model.supercontig_119.5
  Acyl-[acyl-carrier protein] + ACYL-SN-GLYCEROL-3P <=> ACP + L-PHOSPHATIDATE
  Palmitoyl-CoA + 1-Palmitoylglycerol 3-phosphate <=> CoA + dipalmitoyl phosphatidate
Phosphatidate cytidylyltransferase (EC 2.7.7.41)
  genes: evm.TU.contig_30654.1, evm.model.supercontig_49.156, evm.model.supercontig_3596.1, evm.model.supercontig_284.4
  CTP + H+ + dipalmitoyl phosphatidate <=> PPi + CDP-1,2-dipalmitoylglycerol
  CTP + H+ + 1,2-(9Z-octadecenoyl)-sn-glycero-3-phosphate <=> PPi + CDP-1,2-dioctadecenoylglycerol
CDP-diacylglycerol--glycerol-3-phosphate 3-phosphatidyltransferase (EC 2.7.8.5)
  genes: evm.model.supercontig_1.294
  Glycerol-3-phosphate + CDP-1,2-dipalmitoylglycerol <=> CMP + H+ + 1,2-dipalmitoyl-phosphatidylglycerol-phosphate
  Glycerol-3-phosphate + CDP-1-18:1(9Z)-2-16:0-glycerol <=> CMP + H+ + phosphatidylglycerophosphate (1-18:1(9Z), 2-16:1)

Class: Lipids

MetaCyc pathways covered: CDP-diacylglycerol biosynthesis I; CDP-diacylglycerol biosynthesis II; phosphatidylglycerol biosynthesis I (plastidic); phosphatidylglycerol biosynthesis II (non-plastidic)